A KEGG organism pathway
Organism: Volvox carteri f. nagariensis (Eukaryotes > Plants > Green algae > Chlorophyceae)
Derived from the reference map by orthology, which does not show that the pathway is active here.

Interactions and regulation (reference wiring, genes placed by orthology)
  VOLCADRAFT_117132 [CHMP5] binds VOLCADRAFT_74263 [VPS4].
  VOLCADRAFT_74263 [VPS4] binds VOLCADRAFT_118821 [VTA1].
  VOLCADRAFT_60422 [CHMP1] binds the complex of VOLCADRAFT_74263 [VPS4] + VOLCADRAFT_118821 [VTA1] and VOLCADRAFT_81374 [CHMP2A]/VOLCADRAFT_108220 [CHMP2B].

Genes
  VOLCADRAFT_106487: hypothetical protein [K00889; EC 2.7.1.68]
  chc1 (VOLCADRAFT_104811): vesicle coat protein clathrin, heavy chain [K04646]
  VOLCADRAFT_120602: hypothetical protein [K11824]
  VOLCADRAFT_93610: hypothetical protein [K11826]
  VOLCADRAFT_76532: hypothetical protein [K11827]
  VOLCADRAFT_100407: hypothetical protein [K12471]
  VOLCADRAFT_104609: hypothetical protein [K23612]
  arp2 (VOLCADRAFT_107669): actin-related protein Arp2 [K17260]
  arp3 (VOLCADRAFT_101864): actin-related protein Arp3 [K18584]
  arpC1 (VOLCADRAFT_58274): actin-related protein ArpC1 [K05757]
  arpC2 (VOLCADRAFT_119936): actin-related protein ArpC2 [K05758]
  arpC3 (VOLCADRAFT_65632): actin-related protein ArpC3 [K05756]
  arpC4 (VOLCADRAFT_72447): actin-related protein ArpC4 [K05755]
  hsp70D (VOLCADRAFT_117683): Hsp70 protein Hsp70D [K03283]
  hsp70B (VOLCADRAFT_77877): heat shock protein 70B [K03283]
  hsp70H (VOLCADRAFT_78933): heat shock protein Hsp70H [K03283]
  hsp70A (VOLCADRAFT_79550): heat-shock inducible Hsp70 [K03283]
  hsp70F (VOLCADRAFT_97782): heat shock protein Hsp70F [K03283]
  VOLCADRAFT_62641: hypothetical protein [K18467]
  VOLCADRAFT_77226: hypothetical protein [K18466]
  VOLCADRAFT_96323: subunit of Retromer complex [K18468]
  VOLCADRAFT_67197: hypothetical protein [K11866; EC 3.4.19.12]
  rabG (VOLCADRAFT_79428): RabG/Rab7 [K07897; EC 3.6.5.2]
  VOLCADRAFT_63009: hypothetical protein [K12184]
  VOLCADRAFT_105049: hypothetical protein [K12185]
  VOLCADRAFT_91949: hypothetical protein [K12188]
  VOLCADRAFT_99928: hypothetical protein [K12190]
  VOLCADRAFT_45980: hypothetical protein [K12195]
  VOLCADRAFT_102242: hypothetical protein [K12193]
  VOLCADRAFT_81374: hypothetical protein [K12191]
  VOLCADRAFT_108220: hypothetical protein [K12192]
  VOLCADRAFT_74263: hypothetical protein [K12196]
  VOLCADRAFT_118821: hypothetical protein [K12199]
  VOLCADRAFT_60422: hypothetical protein [K12197]
  VOLCADRAFT_117132: hypothetical protein [K12198]
  VOLCADRAFT_96198: programmed cell death protein 6 interacting protein X [K12200]
  VOLCADRAFT_69645: hypothetical protein [K17917]
  rabF (VOLCADRAFT_108963): RabF/Rab5 [K07887]
  VOLCADRAFT_55400: hypothetical protein [K12483]
  vps45 (VOLCADRAFT_77223): hypothetical protein [K12479]
  rabE (VOLCADRAFT_83299): RabE/Rab8 [K07901]
  VOLCADRAFT_60379: RabA/Rab11 [K07904]
  VOLCADRAFT_87064: Kif9 type kinesin [K10396; EC 5.6.1.3]
  VOLCADRAFT_57146: hypothetical protein [K12486]
  VOLCADRAFT_92065: hypothetical protein [K12486]
  VOLCADRAFT_117454: hypothetical protein [K12489]
  VOLCADRAFT_103335: hypothetical protein [K12492]
  VOLCADRAFT_105108: hypothetical protein [K12493]
  VOLCADRAFT_80189: hypothetical protein [K18442]
  VOLCADRAFT_87471: hypothetical protein [K18443]
  arf3 (VOLCADRAFT_58104): small Arf-related GTPase [K07937]
  arf2 (VOLCADRAFT_80115): small Arf-related GTPase [K07937]

Name of this pathway: Endocytosis - Volvox carteri f. nagariensis
KEGG pathway vcn04144
Class: Cellular Processes > Transport and catabolism
